IMP biosynthesis via salvage pathway in Halobacteroides halobius DSM 5150

Class: Purine metabolism. Proteins placed by automatic annotation (unreviewed entries).

Sub-pathway: IMP from hypoxanthine
Step 1 of 1: hypoxanthine phosphoribosyltransferase (EC 2.4.2.8). Genes: Halha_0132 (L0K6Z9)
  IMP + diphosphate = hypoxanthine + 5-phospho-alpha-D-ribose 1-diphosphate [RHEA:17973]
  GMP + diphosphate = guanine + 5-phospho-alpha-D-ribose 1-diphosphate [RHEA:25424]
